Glycerophospholipid metabolism in Streptomyces indicus

Class: Membrane lipid metabolism. Proteins placed by automatic annotation (unreviewed entries).

Member: glycerol-3-phosphate dehydrogenase [NAD(P)(+)] (EC 1.1.1.94); glycerol-3-phosphate dehydrogenase (NAD(+)) (EC 1.1.1.8). Genes: gpsA (SAMN05421806_102167, A0A1G8W0N8)
  sn-glycerol 3-phosphate + NAD(+) = dihydroxyacetone phosphate + NADH + H(+) [RHEA:11092]
  sn-glycerol 3-phosphate + NADP(+) = dihydroxyacetone phosphate + NADPH + H(+) [RHEA:11096]
